Organism: Burkholderia paludis. Proteins placed by automatic annotation (unreviewed entries).

Member: tRNA (guanine(46)-N(7))-methyltransferase (EC 2.1.1.33). Genes: trmB (BPA30113_04678, A0A6J5DYM9)
  guanosine(46) in tRNA + S-adenosyl-L-methionine = N(7)-methylguanosine(46) in tRNA + S-adenosyl-L-homocysteine [RHEA:42708]

Pathway: N(7)-methylguanine-tRNA biosynthesis (trna modification) in Burkholderia paludis.
